Oxidative Phosphorylation in Desulfovibrio vulgaris str Hildenborough
Subsystem of EMBL GEMs Desulfovibrio vulgaris str Hildenborough, a genome-scale metabolic model of Desulfovibrio vulgaris str Hildenborough. It holds 8 reactions and 11 genes.
The model file names no subsystems; reactions are grouped by the subsystem or pathway that their identifiers have in BiGG, VMH, KEGG or MetaCyc, so a group may be only a fragment of its pathway.

reaction | equation | compartment | EC | gene rule | PMID
L_LACD2: L-Lactate dehydrogenase (ubiquinone) | L-Lactate + Ubiquinone-8 -> Pyruvate + Ubiquinol-8 | cytosol | 1.1.2.3 | YP_011996.1 or (YP_010999.1 and YP_011000.1 and YP_011001.1) | -
L_LACD3: L-Lactate dehydrogenase (menaquinone) | L-Lactate + Menaquinone 8 -> Menaquinol 8 + Pyruvate | cytosol | 1.1.2.3 | YP_011996.1 or (YP_010999.1 and YP_011000.1 and YP_011001.1) | -
NADH5: NADH dehydrogenase (ubiquinone-8 ) | H+ + Nicotinamide adenine dinucleotide - reduced + Ubiquinone-8 -> Nicotinamide adenine dinucleotide + Ubiquinol-8 | cytosol | - | YP_011191.1 | -
NADPHQR2: NADPH Quinone Reductase (Ubiquinone-8) | H+ + Nicotinamide adenine dinucleotide phosphate - reduced + Ubiquinone-8 -> Nicotinamide adenine dinucleotide phosphate + Ubiquinol-8 | cytosol | - | YP_011966.1 or YP_012345.1 | -
NADPHQR3: NADPH Quinone Reductase (Menaquinone-8) | H+ + Menaquinone 8 + Nicotinamide adenine dinucleotide phosphate - reduced -> Menaquinol 8 + Nicotinamide adenine dinucleotide phosphate | cytosol | - | YP_012345.1 | -
NADPHQR4: NADPH Quinone Reductase (2-Demethylmenaquinone-8) | 2-Demethylmenaquinone 8 + H+ + Nicotinamide adenine dinucleotide phosphate - reduced -> 2-Demethylmenaquinol 8 + Nicotinamide adenine dinucleotide phosphate | cytosol | - | YP_012345.1 | -
NTRIR2x: Nitrite Reductase (NADH) | 5 H+ + 3 Nicotinamide adenine dinucleotide - reduced + Nitrite -> 2 H2O + 3 Nicotinamide adenine dinucleotide + Ammonium | cytosol | 1.7.1.4 | YP_010816.1 | -
TRDR: Thioredoxin reductase (NADPH) | H+ + Nicotinamide adenine dinucleotide phosphate - reduced + Oxidized thioredoxin -> Nicotinamide adenine dinucleotide phosphate + Reduced thioredoxin | cytosol | 1.8.1.9 | YP_009507.1 or YP_011055.1 or (YP_009507.1 and YP_011056.1) | -